Rickettsia amblyommatis str. Ac37

Carbohydrate-active enzymes of this genome, by CAZy family (locus or protein name [GenBank protein]).
Taxonomy ID: 1359165
Lineage: cellular organisms; Bacteria; Pseudomonadati; Pseudomonadota; Alphaproteobacteria; Rickettsiales; Rickettsiaceae; Rickettsieae; Rickettsia; spotted fever group; Rickettsia amblyommatis
Glycoside Hydrolases (GH) in 5 proteins; GlycosylTransferases (GT) in 12 proteins; Carbohydrate Esterases (CE) in 1 proteins

GH3
  AL573_06375 [ALA62157.1]
GH23
  AL573_03370 [ALA61742.1]
GH24
  AL573_00065 (fragment) [ALA61246.1]
GH33
  AL573_05330 [ALA62014.1]
GHnc
  AL573_05020 [ALA61974.1]
GT2
  AL573_01990 [ALA61537.1]
  AL573_03690 [ALA61795.1]
GT2+GT2
  AL573_02910 [ALA61672.1]
GT4
  AL573_03475 [ALA61757.1]
  AL573_02930 [ALA61676.1]
GT19
  AL573_02790 [ALA61653.1]
GT28
  AL573_03445 [ALA61754.1]
GT30
  AL573_01145 [ALA61404.1]
GT51
  AL573_07125 [ALA62263.1]
  AL573_01785 [ALA61511.1]
GT119
  AL573_02475 [ALA61602.1]
  AL573_03440 [ALA61753.1]
CE11
  AL573_02230 [ALA61579.1]